Organism: Beta vulgaris
Source: MapMan bin assignment (PLAZA 5.0)

Genes assigned to this bin (1):
- EL10Ac2g04366

MapMan bin: Protein biosynthesis > organelle machinery > plastidial ribosome > large ribosomal subunit proteome > component psRPL1
Identifier: 17.7.2.1.1
Parent bin: Protein biosynthesis > organelle machinery > plastidial ribosome > large ribosomal subunit proteome
